# LCL1 targets

Organism: Arabidopsis thaliana
Source: PlantRegMap
Method: promoter motif matches that lie in conserved elements or pass the FunTFBS conservation filter

Targets with a functional binding site (FunTFBS) (11):
ATMG00320 AT5G62360 PRR5 AT1G71000 AT3G03440 MT2A AT1G56300 RIBA2 BBX28 MPK7 GRP7

Targets with a motif in a conserved element (64):
AT5G17460, PHS1, AT3G48950, UBC2, psbI, AT1G76590, AT1G69572, AT4G17140, AT4G30090, AT4G33980, TKI1, HTR12, AT2G28360, CCR1, SNRK2.3, AT1G75800, AT1G27470, AT2G18180, Fes1B, LSM1A, AT5G64550, DPE2, CCL, AT5G56260, NYC1,
AT1G53039, HCAR, UVR8, AT5G42420, AT5G64552, ATCG00090, AT2G22080, DRH1, AT2G25970, AT5G02580, AT5G12270, AT2G16365, TUB4, AT2G25190, EMB1968, AT4G12760, FBS1, RSH1, AT5G01880, FER3, NUC-L1, AT3G56720, AT2G30600, APC1, JMJD5,
CYSB, CAT3, AT5G40500, RIP5, TUB9, AT5G46710, AT3G27809, AT2G02750, COL9, AT4G12750, MTO3, VAMP713, AT5G22270, AT3G28370

Transcription factor gene: AT5G02840
Family: MYB_related
Product: LHY/CCA1-like 1
